L-valine biosynthesis

Organism: Zea mays Oh43
Source: MaizeGDB_E2P2_Oh43 E2P2 pathway table (computationally predicted pathway/genome database)

Identifier: VALSYN-PWY
Pathway class: L-valine Biosynthesis
Linked pathways: 3-methyl-2-oxobutanoate -> phosphopantothenate biosynthesis I -> L-alanine biosynthesis I -> L-leucine biosynthesis
Evidence in the reference record: experimental

Summary (from the reference record of this pathway):
All three branched-chain amino acids, leucine, isoleucine and valine, are essential amino acids, which human and animals must obtain from their diet. The biosynthesis pathways in plants are largely inferred from microbial pathways. Valine and leucine are both derived from pyruvate. Their biosynthesis shares the same initial steps. On the other hand, isoleucine is derived from threonine. However, the isoleucine biosynthesis pathway is almost parallel to valine biosynthesis, except for its first step which involves a threonine deaminase. These two pathways share four common enzymes, each enzyme has dual substrate specificity. Many steps in the branched-chain amino acid biosynthesis pathways are commercially significant targets for herbicides. They include threonine deaminase, acetolactate synthase, and ketol-acid reductoisomerase. This pathway occurs in plastids.

Reactions in order:
1. H+ + 2 pyruvate => (S)-2-acetolactate + CO2 (EC 2.2.1.6; ACETOLACTSYN-RXN)
   enzyme: acetolactate synthase, encoded by Zm00039ab113040, Zm00039ab183050, Zm00039ab188000, Zm00039ab247110, Zm00039ab252060
2. (S)-2-acetolactate + NADPH + H+ => (2R)-2,3-dihydroxy-3-methylbutanoate + NADP+ (EC 1.1.1.86; ACETOLACTREDUCTOISOM-RXN)
   enzyme: ketol-acid reductoisomerase (NADP(+)), encoded by Zm00039ab156460, Zm00039ab160020, Zm00039ab189600, Zm00039ab351660
3. (2R)-2,3-dihydroxy-3-methylbutanoate => 3-methyl-2-oxobutanoate + H2O (EC 4.2.1.9; DIHYDROXYISOVALDEHYDRAT-RXN)
   enzyme: dihydroxy-acid dehydratase, encoded by Zm00039ab039580, Zm00039ab177840
4. L-glutamate + 3-methyl-2-oxobutanoate <=> L-valine + 2-oxoglutarate (EC 2.6.1.42; BRANCHED-CHAINAMINOTRANSFERVAL-RXN)
   enzyme: branched-chain-amino-acid transaminase, encoded by Zm00039ab009820, Zm00039ab017980, Zm00039ab023240, Zm00039ab074500, Zm00039ab412610

Genes (16): Zm00039ab113040, Zm00039ab183050, Zm00039ab188000, Zm00039ab247110, Zm00039ab252060, Zm00039ab156460, Zm00039ab160020, Zm00039ab189600, Zm00039ab351660, Zm00039ab039580, Zm00039ab177840, Zm00039ab009820, Zm00039ab017980, Zm00039ab023240, Zm00039ab074500, Zm00039ab412610
